One subsystem of EMBL GEMs Kordia zhangzhouensis MCCC 1A00726, a genome-scale metabolic model of Kordia zhangzhouensis MCCC 1A00726: 9 reactions and 4 genes.
The model file names no subsystems; reactions are grouped by the subsystem or pathway that their identifiers have in BiGG, VMH, KEGG or MetaCyc, so a group may be only a fragment of its pathway.

1. Murein D,D-carboxypeptidase (murein5p3p) (periplasm), EC 3.4.16.4
   H2O + Two linked disacharide pentapeptide and tripeptide murein units (uncrosslinked, middle of chain) → D-Alanine + Two linked disacharide tetrapeptide and tripeptide murein units (uncrosslinked, middle of chain)  (periplasm)

2. Murein polymerizing transglycosylase
   2 Undecaprenyl-diphospho-N-acetylmuramoyl-(N-acetylglucosamine)-L-ala-D-glu-meso-2,6-diaminopimeloyl-D-ala-D-ala [cytosol] → 2 H+ [cytosol] + 2 Undecaprenyl diphosphate [cytosol] + Two linked disacharide pentapeptide murein units (uncrosslinked, middle of chain) [periplasm]
   Genes: WP_046743337.1 or WP_046743734.1 or WP_046746108.1

3. Murein crosslinking transpeptidase 1A:(A2pm->D-ala) (periplasm)
   Two linked disacharide pentapeptide murein units (uncrosslinked, middle of chain) → D-Alanine + Two disacharide linked murein units, pentapeptide crosslinked tetrapeptide (A2pm->D-ala) (middle of chain)  (periplasm)
   Genes: WP_046742954.1

4. Murein D,D-carboxypeptidase (murein5px4p) (periplasm), EC 3.4.16.4
   H2O + Two disacharide linked murein units, pentapeptide crosslinked tetrapeptide (A2pm->D-ala) (middle of chain) → D-Alanine + Two disacharide linked murein units, tetrapeptide corsslinked tetrapeptide (A2pm->D-ala) (middle of chain)  (periplasm)

5. Murein crosslinking transpeptidase 1B:(A2pm->A2pm) (periplasm)
   Two linked disacharide pentapeptide murein units (uncrosslinked, middle of chain) → D-Alanyl-D-alanine + Two disacharide linked murein units, pentapeptide corsslinked tripeptide (A2pm->A2pm) (middle of chain)  (periplasm)
   Genes: WP_046742954.1

6. Murein L,D-carboxypeptidase (murein5px3p) (periplasm), EC 3.4.17.13
   H2O + Two disacharide linked murein units, pentapeptide corsslinked tripeptide (A2pm->A2pm) (middle of chain) → D-Alanyl-D-alanine + Two disacharide linked murein units, tripeptide crosslinked tripeptide (A2pm->A2pm) (middle of chain)  (periplasm)

7. Murein polymerizing transglycosylase 2 (three linked units)
   Undecaprenyl-diphospho-N-acetylmuramoyl-(N-acetylglucosamine)-L-ala-D-glu-meso-2,6-diaminopimeloyl-D-ala-D-ala [cytosol] + Two linked disacharide pentapeptide murein units (uncrosslinked, middle of chain) [periplasm] → H+ [cytosol] + Undecaprenyl diphosphate [cytosol] + Three linked disacharide pentapeptide murein units (uncrosslinked, middle of chain) [periplasm]
   Genes: WP_046743337.1

8. Murein crosslinking transpeptidase 1A:(A2pm->D-ala) (periplasm)
   Three linked disacharide pentapeptide murein units (uncrosslinked, middle of chain) → 2 D-Alanine + Three disacharide linked murein units (pentapeptide crosslinked tetrapeptide (A2pm->D-ala) tetrapeptide corsslinked tetrapeptide (A2pm->D-ala)) (middle of chain)  (periplasm)
   Genes: WP_046742954.1

9. Murein D,D-carboxypeptidase (murein5px4px4p) (periplasm), EC 3.4.16.4
   H2O + Three disacharide linked murein units (pentapeptide crosslinked tetrapeptide (A2pm->D-ala) tetrapeptide corsslinked tetrapeptide (A2pm->D-ala)) (middle of chain) → D-Alanine + Three disacharide linked murein units (tetrapeptide crosslinked tetrapeptide (A2pm->D-ala) & tetrapeptide corsslinked tetrapeptide (A2pm->D-ala)) (middle of chain)  (periplasm)

Genes: WP_046742954.1, WP_046743337.1, WP_046743734.1, WP_046746108.1

Subsystem: Murein Biosynthesis